A KEGG organism pathway
Organism: Lacticaseibacillus casei 12A (Prokaryotes > Bacteria > Bacilli > Lacticaseibacillus)
The steps and any description are KEGG's general ones. This genome's genes are matched to them by orthology.

Reaction sequence 1:
(1) D-Galactose <=> alpha-D-Galactose (R10619, EC 5.1.3.3). Catalysed by aldose 1-epimerase: LCA12A_1700.
(2) alpha-D-Galactose => alpha-D-Galactose 1-phosphate. ATP + alpha-D-Galactose <=> ADP + alpha-D-Galactose 1-phosphate (R01092, EC 2.7.1.6). Catalysed by galactokinase: LCA12A_1696.
(3) alpha-D-Galactose 1-phosphate + UDP-glucose <=> UDP-alpha-D-galactose + D-Glucose 1-phosphate. UDP-glucose + alpha-D-Galactose 1-phosphate <=> D-Glucose 1-phosphate + UDP-alpha-D-galactose (R00955, EC 2.7.7.12). Catalysed by UDPglucose--hexose-1-phosphate uridylyltransferase: LCA12A_1698.
(4) UDP-alpha-D-galactose <=> UDP-glucose. UDP-glucose <=> UDP-alpha-D-galactose (R00291, EC 5.1.3.2). Catalysed by UDP-glucose 4-epimerase: LCA12A_1697, LCA12A_0138.

Further reactions:
UDP-alpha-D-galactose <=> UDP-alpha-D-galactofuranose (R00505, EC 5.4.99.9). Catalysed by UDP-galactopyranose mutase: LCA12A_0163.
D-Galactonate => 2-Dehydro-3-deoxy-D-galactonate. D-Galactonate <=> 2-Dehydro-3-deoxy-D-galactonate + H2O (R03033, EC 4.2.1.6). Catalysed by galactonate dehydratase: LCA12A_0325.
Galactitol => D-Tagatose. Galactitol + NAD+ <=> D-Tagatose + NADH + H+ (R02928, EC 1.1.1.16). Catalysed by galactitol 2-dehydrogenase / sorbitol dehydrogenase: LCA12A_0449.
D-Tagatose 6-phosphate <=> D-Tagatose 1,6-bisphosphate. D-Tagatose 6-phosphate + ATP <=> D-Tagatose 1,6-bisphosphate + ADP (R03236, EC 2.7.1.11, 2.7.1.144). Catalysed by 6-phosphofructokinase 1: LCA12A_1554; tagatose 6-phosphate kinase: LCA12A_1708, LCA12A_2533.
D-Tagatose 1,6-bisphosphate <=> Glycerone phosphate + D-Glyceraldehyde 3-phosphate (R01069, EC 4.1.2.40). Catalysed by tagatose 1,6-diphosphate aldolase: LCA12A_1709, LCA12A_0267.
D-Tagatose 6-phosphate <=> D-Tagatose 1,6-bisphosphate. CTP + D-Tagatose 6-phosphate <=> CDP + D-Tagatose 1,6-bisphosphate (R03237, EC 2.7.1.11). Catalysed by 6-phosphofructokinase 1: LCA12A_1554.
D-Tagatose 6-phosphate <=> D-Tagatose 1,6-bisphosphate. UTP + D-Tagatose 6-phosphate <=> UDP + D-Tagatose 1,6-bisphosphate (R03238, EC 2.7.1.11). Catalysed by 6-phosphofructokinase 1: LCA12A_1554.
D-Tagatose 6-phosphate <=> D-Tagatose 1,6-bisphosphate. ITP + D-Tagatose 6-phosphate <=> IDP + D-Tagatose 1,6-bisphosphate (R03239, EC 2.7.1.11). Catalysed by 6-phosphofructokinase 1: LCA12A_1554.
Galactitol => Galactitol 1-phosphate. Galactitol + Protein N(pi)-phospho-L-histidine <=> Galactitol 1-phosphate + Protein histidine (R05570, EC 2.7.1.200). Catalysed by galactitol PTS system EIIA component: LCA12A_2536, LCA12A_0266, LCA12A_0344, LCA12A_0391, LCA12A_0328; galactitol PTS system EIIB component: LCA12A_2537, LCA12A_0389, LCA12A_0327; galactitol PTS system EIIC component: LCA12A_2535, LCA12A_0390, LCA12A_0326, LCA12A_0342.
Lactose => alpha-D-Glucose + D-Galactose. Lactose + H2O <=> alpha-D-Glucose + D-Galactose (R01678, EC 3.2.1.23). Catalysed by evolved beta-galactosidase subunit alpha: LCA12A_2610.
alpha-D-Glucose <=> alpha-D-Glucose 6-phosphate. ATP + alpha-D-Glucose <=> ADP + alpha-D-Glucose 6-phosphate (R01786, EC 2.7.1.2). Catalysed by glucokinase: LCA12A_1224.
D-Galactose 6-phosphate <=> D-Tagatose 6-phosphate (R03240, EC 5.3.1.26). Catalysed by galactose-6-phosphate isomerase: LCA12A_1710, LCA12A_1711.
Galactan => D-Galactose. Galactan + H2O <=> D-Galactose + Galactan (R01105, EC 3.2.1.23). Catalysed by beta-galactosidase: LCA12A_2528.
alpha-D-Galactosyl-(1->3)-1D-myo-inositol <=> D-Galactose + myo-Inositol. alpha-D-Galactosyl-(1->3)-1D-myo-inositol + H2O <=> myo-Inositol + D-Galactose (R01194, EC 3.2.1.22). Catalysed by alpha-galactosidase: LCA12A_2329, LCA12A_0191.
Raffinose => Sucrose. Raffinose + H2O <=> D-Galactose + Sucrose (R01103, EC 3.2.1.22). Catalysed by alpha-galactosidase: LCA12A_2329, LCA12A_0191.
Sucrose => D-Glucose + D-Fructose. Sucrose + H2O <=> D-Fructose + D-Glucose (R00801, EC 3.2.1.10, 3.2.1.20, 3.2.1.26). Catalysed by oligo-1,6-glucosidase: LCA12A_2422, LCA12A_0347; alpha-glucosidase: LCA12A_2266; beta-fructofuranosidase: LCA12A_2660.
Raffinose => Melibiose. Raffinose + H2O <=> Melibiose + D-Fructose (R02410, EC 3.2.1.26). Catalysed by beta-fructofuranosidase: LCA12A_2660.
Melibiose => D-Galactose + D-Glucose. Melibiose + H2O <=> D-Galactose + D-Glucose (R01101, EC 3.2.1.22). Catalysed by alpha-galactosidase: LCA12A_2329, LCA12A_0191.
Stachyose => D-Galactose + Raffinose. Stachyose + H2O <=> Raffinose + D-Galactose (R03634, EC 3.2.1.22). Catalysed by alpha-galactosidase: LCA12A_2329, LCA12A_0191.
Stachyose => D-Gal alpha 1->6D-Gal alpha 1->6D-Glucose. Stachyose + H2O <=> D-Gal alpha 1->6D-Gal alpha 1->6D-Glucose + D-Fructose (R03635, EC 3.2.1.26). Catalysed by beta-fructofuranosidase: LCA12A_2660.
D-Gal alpha 1->6D-Gal alpha 1->6D-Glucose => Melibiose + D-Galactose. D-Gal alpha 1->6D-Gal alpha 1->6D-Glucose + H2O <=> D-Galactose + Melibiose (R05549, EC 3.2.1.22). Catalysed by alpha-galactosidase: LCA12A_2329, LCA12A_0191.
D-Glucose 1-phosphate <=> UDP-glucose. UTP + D-Glucose 1-phosphate <=> Diphosphate + UDP-glucose (R00289, EC 2.7.7.9). Catalysed by UTP--glucose-1-phosphate uridylyltransferase: LCA12A_2381.
D-Glucose 1-phosphate <=> alpha-D-Glucose 6-phosphate (R00959, EC 5.4.2.2). Catalysed by phosphoglucomutase: LCA12A_2237.
3-beta-D-Galactosyl-sn-glycerol <=> Glycerol + D-Galactose. 3-beta-D-Galactosyl-sn-glycerol + H2O <=> D-Galactose + Glycerol (R01104, EC 3.2.1.22). Catalysed by alpha-galactosidase: LCA12A_2329, LCA12A_0191.
Epimelibiose <=> D-Mannose + D-Galactose. Epimelibiose + H2O <=> D-Mannose + D-Galactose (R01329, EC 3.2.1.22). Catalysed by alpha-galactosidase: LCA12A_2329, LCA12A_0191.
Melibiitol <=> D-Sorbitol + D-Galactose. Melibiitol + H2O <=> D-Sorbitol + D-Galactose (R02926, EC 3.2.1.22). Catalysed by alpha-galactosidase: LCA12A_2329, LCA12A_0191.
N-Acetyl-D-galactosamine => N-Acetyl-D-galactosamine 6-phosphate. N-Acetyl-D-galactosamine + Protein N(pi)-phospho-L-histidine <=> N-Acetyl-D-galactosamine 6-phosphate + Protein histidine (R08366, EC 2.7.1.-). Catalysed by N-acetylgalactosamine PTS system EIIA component: LCA12A_2386, LCA12A_0355; N-acetylgalactosamine PTS system EIIB component: LCA12A_0358; N-acetylgalactosamine PTS system EIIC component: LCA12A_0357; N-acetylgalactosamine PTS system EIID component: LCA12A_0356.
D-Galactosamine 6-phosphate => D-Tagatose 6-phosphate. D-Galactosamine 6-phosphate + H2O <=> D-Tagatose 6-phosphate + Ammonia (R08365, EC 3.5.99.-). Catalysed by D-galactosamine 6-phosphate deaminase/isomerase: LCA12A_2526.
D-Galactosamine => D-Galactosamine 6-phosphate. D-Galactosamine + Protein N(pi)-phospho-L-histidine <=> D-Galactosamine 6-phosphate + Protein histidine (R08367, EC 2.7.1.-). Catalysed by N-acetylgalactosamine PTS system EIIA component: LCA12A_2386, LCA12A_0355.

Name of this pathway: Galactose metabolism - Lacticaseibacillus casei 12A
KEGG pathway lcx00052
Class: Metabolism > Carbohydrate metabolism

Modules complete in this genome:
Galactose degradation, Leloir pathway, galactose => alpha-D-glucose-1P (M00632)
UDP-Gal biosynthesis, Gal => UDP-Gal (M00554)
UDP-Galf biosynthesis, UDP-Glc => UDP-Galf (M01004)
